Enzyme: Mapk4
Organism: Mus musculus (translated from human by orthology)
Modification: phosphorylation
Protein name: Mitogen-activated protein kinase 4

Substrates and sites (the sources may list a subunit or partner of the modifying enzyme):
1. Akt1: Thr308 [PhosphoSite, SIGNOR; PMID 30688659]
2. Bcl2: Thr69 [HPRD, PhosphoSite, phosphoELM]; Ser70 [HPRD, PhosphoSite, phosphoELM]; Ser84 [HPRD, PhosphoSite, phosphoELM]
3. Ccnb1: Ser123 [HPRD, PhosphoSite, phosphoELM]; Ser130 [HPRD, PhosphoSite, phosphoELM]
4. Cdkn1a: Ser132 [HPRD, PhosphoSite, phosphoELM]
5. Cebpb: Thr188 [HPRD, PhosphoSite, phosphoELM]
6. Esr1: Ser122 [HPRD, PhosphoSite, phosphoELM]
7. Fos: Ser374 [HPRD, PhosphoSite, phosphoELM]
8. Grk2: Ser670 [HPRD, PhosphoSite, phosphoELM]
9. H3c1; H3c8; H3c10; H3c11: Ser29 [HPRD, phosphoELM]
10. H3c2; H3c3; H3c4; H3c6; H3c7; H3c13; H3c14; H3c15: Ser29 [HPRD, phosphoELM]
11. Hsf1: Ser307 [HPRD, PhosphoSite, phosphoELM]
12. Lck: Ser59 [HPRD, PhosphoSite, phosphoELM]
13. Lifr: Ser1039 [HPRD, PhosphoSite, phosphoELM]
14. Mapk4: Ser196 [HPRD, KEA, phosphoELM; PMID 1319925]
15. Mapk6: Ser189 [HPRD, KEA, PhosphoSite, phosphoELM; PMID 8662649]
16. Mapkapk2: Thr208 [HPRD, PhosphoSite, phosphoELM]; Thr320 [HPRD, PhosphoSite, phosphoELM]
17. Mapkapk5: Thr182 [REACH, SIGNOR; PMID 20734105]
18. Mylk: Ser16 [phosphoELM]
19. Nr3c1: Ser243 [HPRD, PhosphoSite, phosphoELM]
20. Pla2g4a: Ser505 [HPRD, PhosphoSite, phosphoELM]
21. Ppara: Ser12 [HPRD, PhosphoSite, phosphoELM]; Ser21 [HPRD, PhosphoSite, phosphoELM]
22. Rcan1: Ser165 [HPRD, PhosphoSite, phosphoELM]
23. Rxra: Thr87 [HPRD, PhosphoSite, phosphoELM]; Ser265 [HPRD, PhosphoSite, phosphoELM]
24. Snta1: Ser187 [HPRD, PhosphoSite, phosphoELM]; Ser194 [HPRD, PhosphoSite, phosphoELM]; Ser195 [HPRD, PhosphoSite, phosphoELM]
25. Stmn1: Ser25 [HPRD, PhosphoSite, phosphoELM]; Ser38 [HPRD, PhosphoSite, phosphoELM]
26. Stmn2: Ser62 [HPRD, PhosphoSite, phosphoELM]; Ser73 [HPRD, PhosphoSite, phosphoELM]
27. Tcf3: Thr353 [HPRD, PhosphoSite, phosphoELM]